23S rRNA modification in Thermoplasma volcanium GSS1

Genome GCF_000011185.1 (Thermoplasmatota); 1 of 12 orthologous groups present.

- RlmE, 23S rRNA U2552 (ribose-2'-O)-methylase RlmE/FtsJ (COG0293; EC 2.1.1.166): TVG_RS01515 (WP_010916547.1, 197 aa)
Not found in this genome: RlmF (COG3129), RlmH (COG1576), RlmJ (COG2961), RlmK (COG1092), RlmL (COG0116), RlmM (COG2933), RlmN (COG0820), RlhA (COG0826), RluA (COG0564), MrnC (COG1939), YhaM (COG3481)
